A KEGG organism pathway
Organism: Pseudomonas kurunegalensis (Prokaryotes > Bacteria > other Gammaproteobacteria > Pseudomonas)
Projected from a reference pathway through KEGG orthologs, so not all of it need apply to this organism.

Reaction sequence 1
Step 1: Chorismate <=> 4-Hydroxybenzoate. 4-Hydroxybenzoate + Pyruvate <=> Chorismate (R01302, EC 4.1.3.40). Catalysed by chorismate lyase: QQ992_27595.
Step 2: 4-Hydroxybenzoate + all-trans-Polyprenyl diphosphate => 4-Hydroxy-3-polyprenylbenzoate. all-trans-Polyprenyl diphosphate + 4-Hydroxybenzoate <=> 4-Hydroxy-3-polyprenylbenzoate + Diphosphate (R05000, EC 2.5.1.39). Catalysed by 4-hydroxybenzoate polyprenyltransferase: ubiA (QQ992_27600).
Step 3: 4-Hydroxy-3-polyprenylbenzoate => 2-Polyprenylphenol. 2-Polyprenylphenol + CO2 <=> 4-Hydroxy-3-polyprenylbenzoate (R04985, EC 4.1.1.98). Catalysed by 4-hydroxy-3-polyprenylbenzoate decarboxylase: ubiD (QQ992_27075); flavin prenyltransferase: ubiX (QQ992_03080).
Step 4: 2-Polyprenylphenol => 2-Polyprenyl-6-hydroxyphenol. 2-Polyprenylphenol + NADPH + H+ + Oxygen <=> 2-Polyprenyl-6-hydroxyphenol + NADP+ + H2O (R08768, EC 1.14.13.240). Catalysed by 2-polyprenylphenol 6-hydroxylase: QQ992_26985.
Step 5: 2-Polyprenyl-6-hydroxyphenol => 2-Polyprenyl-6-methoxyphenol. 2-Polyprenyl-6-hydroxyphenol + S-Adenosyl-L-methionine <=> 2-Polyprenyl-6-methoxyphenol + S-Adenosyl-L-homocysteine (R08769, EC 2.1.1.222). Catalysed by 2-polyprenyl-6-hydroxyphenyl methylase / 3-demethylubiquinone-9 3-methyltransferase: ubiG (QQ992_06900).
Step 6: 2-Polyprenyl-6-methoxyphenol => 2-Methoxy-6-all-trans-polyprenyl-1,4-benzoquinol. 2-Polyprenyl-6-methoxyphenol + Oxygen <=> 2-Methoxy-6-all-trans-polyprenyl-1,4-benzoquinol + H2O (R12658, EC 1.14.13.-). Catalysed by 2-octaprenyl-6-methoxyphenol hydroxylase: ubiH (QQ992_26995).
Step 7: 2-Methoxy-6-all-trans-polyprenyl-1,4-benzoquinol => 5-Methoxy-2-methyl-3-(all-trans-polyprenyl)benzene-1,4-diol. S-Adenosyl-L-methionine + 2-Methoxy-6-all-trans-polyprenyl-1,4-benzoquinol <=> S-Adenosyl-L-homocysteine + 5-Methoxy-2-methyl-3-(all-trans-polyprenyl)benzene-1,4-diol (R09737, EC 2.1.1.201). Catalysed by demethylmenaquinone methyltransferase / 2-methoxy-6-polyprenyl-1,4-benzoquinol methylase: ubiE (QQ992_26000).
Step 8: 5-Methoxy-2-methyl-3-(all-trans-polyprenyl)benzene-1,4-diol => 3-Demethylubiquinol. 5-Methoxy-2-methyl-3-(all-trans-polyprenyl)benzene-1,4-diol + Reduced acceptor + Oxygen <=> 3-Demethylubiquinol + Acceptor + H2O (R12067, EC 1.14.99.60). Catalysed by 3-demethoxyubiquinol 3-hydroxylase: coq7 (QQ992_02410).
Step 9: 3-Demethylubiquinol => Ubiquinol. S-Adenosyl-L-methionine + 3-Demethylubiquinol <=> S-Adenosyl-L-homocysteine + Ubiquinol (R12657, EC 2.1.1.64). Catalysed by 2-polyprenyl-6-hydroxyphenyl methylase / 3-demethylubiquinone-9 3-methyltransferase: ubiG.

Further reactions
  Demethylmenaquinol => Menaquinol. Demethylmenaquinol + S-Adenosyl-L-methionine <=> Menaquinol + S-Adenosyl-L-homocysteine (R09736, EC 2.1.1.163). Catalysed by demethylmenaquinone methyltransferase / 2-methoxy-6-polyprenyl-1,4-benzoquinol methylase: ubiE.
  Phylloquinone => Phylloquinol. Phylloquinone + NADH + H+ <=> Phylloquinol + NAD+ (R03816, EC 1.6.5.2). Catalysed by NAD(P)H dehydrogenase (quinone): QQ992_10590; NAD(P)H dehydrogenase (quinone): wrbA (QQ992_06300).
  Links 2-Polyprenyl-3-methyl-6-methoxy-1,4-benzoquinone and 2-Polyprenyl-3-methyl-5-hydroxy-6-methoxy-1,4-benzoquinone. 2-Polyprenyl-3-methyl-6-methoxy-1,4-benzoquinone + Reduced acceptor + Oxygen <=> 2-Polyprenyl-3-methyl-5-hydroxy-6-methoxy-1,4-benzoquinone + Acceptor + H2O (R08775, EC 1.14.13.-). Catalysed by 3-demethoxyubiquinol 3-hydroxylase: coq7.
  Menaquinone => Menaquinol. Menaquinone + H+ + NADH <=> Menaquinol + NAD+ (R02964, EC 1.6.5.2). Catalysed by NAD(P)H dehydrogenase (quinone): QQ992_10590; NAD(P)H dehydrogenase (quinone): wrbA.
  3-(4-Hydroxyphenyl)pyruvate => Homogentisate. 3-(4-Hydroxyphenyl)pyruvate + Oxygen <=> Homogentisate + CO2 (R02521, EC 1.13.11.27). Catalysed by 4-hydroxyphenylpyruvate dioxygenase: hppD (QQ992_12140).
  4-Hydroxybenzoyl-CoA => 4-Hydroxybenzoate. 4-Hydroxybenzoyl-CoA + H2O <=> 4-Hydroxybenzoate + CoA (R01301, EC 3.1.2.23). Catalysed by 4-hydroxybenzoyl-CoA thioesterase: ybgC (QQ992_21485).
  2-Polyprenyl-6-methoxyphenol + Oxygen <=> 2-Polyprenyl-6-methoxy-1,4-benzoquinone + H2O (R08773, EC 1.14.13.-). Catalysed by 2-octaprenyl-6-methoxyphenol hydroxylase: ubiH.
  2-Polyprenyl-6-methoxy-1,4-benzoquinone + S-Adenosyl-L-methionine <=> 2-Polyprenyl-3-methyl-6-methoxy-1,4-benzoquinone + S-Adenosyl-L-homocysteine (R08774). Catalysed by demethylmenaquinone methyltransferase / 2-methoxy-6-polyprenyl-1,4-benzoquinol methylase: ubiE.

Compounds on the reference map, across all species
L-Tyrosine; 4-Hydroxybenzoate; p-Coumaroyl-CoA; Chorismate; Geranyl diphosphate; Geranylgeranyl diphosphate; Ubiquinol; trans-Cinnamate; Homogentisate; 4-Coumarate; Menaquinone; Isochorismate; 3-(4-Hydroxyphenyl)pyruvate; Phylloquinone; alpha-Tocopherol; gamma-Tocopherol; 2-Succinylbenzoate; 4-Hydroxybenzoyl-CoA; 2-Succinylbenzoyl-CoA; Phylloquinol; 1,4-Dihydroxy-2-naphthoate; (R)-3-(4-Hydroxyphenyl)lactate; 4-(beta-D-Glucosyloxy)benzoate; all-trans-Nonaprenyl diphosphate; Phytyl diphosphate; 2-Polyprenylphenol; (1R,6R)-6-Hydroxy-2-succinylcyclohexa-2,4-diene-1-carboxylate; Menaquinol; all-trans-Polyprenyl diphosphate; 4-Hydroxy-3-polyprenylbenzoate; Vitamin K1 epoxide; Spirodilactone; Geranylhydroquinone; 2-Phytyl-1,4-naphthoquinone; delta-Tocopherol; beta-Tocopherol; alpha-Tocotrienol; beta-Tocotrienol; gamma-Tocotrienol; delta-Tocotrienol; 1,4-Dihydroxy-2-naphthoyl-CoA; 2-Methyl-6-phytylquinol; 2,3-Dimethyl-5-phytylquinol; 2-Succinyl-5-enolpyruvyl-6-hydroxy-3-cyclohexene-1-carboxylate; Plastoquinol-9; Futalosine; Dehypoxanthine futalosine; Cyclic dehypoxanthine futalosine; 1,4-Dihydroxy-6-naphthoate; Shikonin; 2-Polyprenyl-6-hydroxyphenol; 2-Polyprenyl-6-methoxyphenol; 3,4-Dihydroxy-5-polyprenylbenzoate; 3-Methoxy-4-hydroxy-5-polyprenylbenzoate; 2-Methyl-6-solanyl-1,4-benzoquinol; Geranyl-hydroxybenzoate; 3''-Hydroxy-geranylhydroquinone; Deoxyshikonin; Dihydroechinofuran; Dihydroshikonofuran; Demethylmenaquinol; 2-Methoxy-6-all-trans-polyprenyl-1,4-benzoquinol; 5-Methoxy-2-methyl-3-(all-trans-polyprenyl)benzene-1,4-diol; 2,3-Epoxymenaquinone; 6-Geranylgeranyl-2-methylbenzene-1,4-diol; 6-Geranylgeranyl-2,3-dimethylbenzene-1,4-diol; 3-[(1-Carboxyvinyl)oxy]benzoate; 6-Amino-6-deoxyfutalosine; Demethylphylloquinol; 3-Demethylubiquinol; 2-Carboxy-1,4-naphthoquinone

This pathway is Ubiquinone and other terpenoid-quinone biosynthesis - Pseudomonas kurunegalensis.
KEGG pathway pkk00130
Class: Metabolism > Metabolism of cofactors and vitamins

Ubiquinone (UQ), also called coenzyme Q, and plastoquinone (PQ) are electron carriers in oxidative phosphorylation and photosynthesis, respectively. The quinoid nucleus of ubiquinone is derived from the shikimate pathway; 4-hydroxybenzoate is directly formed from chorismate in bacteria, while it can be formed from either chorismate or tyrosine in yeast. The following biosynthesis of terpenoid moiety involves reactions of prenylation, decarboxylation, and three hydroxylations alternating with three methylations. The order of these reactions are somewhat different between bacteria and yeast. Phylloquinone (vitamin K1), menaquinone (vitamin K2), and tocopherol (vitamin E) are fat-soluble vitamins. Phylloquinone is a compound present in all photosynthetic plants serving as a cofactor for photosystem I-mediated electron transport. Menaquinone is an obligatory component of the electron-transfer pathway in bacteria.

Modules complete in this genome
  Ubiquinone biosynthesis, prokaryotes, chorismate (+ polyprenyl-PP) => ubiquinol (M00117)

Related pathways
  Oxidative phosphorylation; Phenylalanine, tyrosine and tryptophan biosynthesis; Terpenoid backbone biosynthesis
